One subsystem of EMBL GEMs Bacillus ligniniphilus L1, a genome-scale metabolic model of Bacillus ligniniphilus L1: 7 reactions and 7 genes.
The model file names no subsystems; reactions are grouped by the subsystem or pathway that their identifiers have in BiGG, VMH, KEGG or MetaCyc, so a group may be only a fragment of its pathway.

- Allantoate + H2O ⇌ (-)-Ureidoglycolate + Urea in the cytosol. Allantoate amidinohydrolase  reversible (EC 3.5.3.4), encoded by WP_017727663.1.
- H2O + L-Histidinol phosphate → L-Histidinol + Phosphate in the cytosol. Histidinol-phosphatase (EC 3.1.3.15), encoded by WP_017726564.1.
- H2O + L-Histidinol + 2 NAD+ → 3 H+ + L-Histidine + 2 NADH in the cytosol. Histidinol dehydrogenase (EC 1.1.1.23), encoded by WP_017726307.1.
- 1-(5-Phosphoribosyl)-5-[(5-phosphoribosylamino)methylideneamino]imidazole-4-carboxamide ⇌ 5-[(5-phospho-1-deoxyribulos-1-ylamino)methylideneamino]-1-(5-phosphoribosyl)imidazole-4-carboxamide in the cytosol. 1-(5-phosphoribosyl)-5-[(5-phosphoribosylamino)methylideneamino)imidazole-4-carboxamide isomerase (EC 5.3.1.16), encoded by WP_017726310.1.
- ATP + Alpha-D-Ribose 5-phosphate ⇌ AMP + H+ + 5-Phospho-alpha-D-ribose 1-diphosphate in the cytosol. Phosphoribosylpyrophosphate synthetase (EC 2.7.6.1), encoded by WP_017729507.1.
- ATP + 5-Phospho-alpha-D-ribose 1-diphosphate → Diphosphate + 1-(5-Phosphoribosyl)-ATP in the cytosol. ATP phosphoribosyltransferase (EC 2.4.2.17), encoded by WP_017726306.1.
- H2O + 1-(5-Phosphoribosyl)-ATP → H+ + Diphosphate + 1-(5-Phosphoribosyl)-AMP in the cytosol. Phosphoribosyl-ATP pyrophosphatase (EC 3.6.1.31), encoded by WP_017726312.1.

Subsystem: Histidine metabolism